Organism: Rattus norvegicus (translated from human by orthology)
Evidence: text mining, prediction, high-throughput screens or automatic expansion of pathway diagrams; not curated as such by hand

Text-mined or predicted regulation:
Transcription factors without a cited paper, each regulates transcription of [this gene product]: A0A8I5ZMQ8, A6IHU9, E2f4, Esr1, Fos, Foxa1, Gata2, Gata3, Hnf4a, Mitf, Tal1 [PAZAR, DoRothEA confidence D]; Zfx [ReMap, DoRothEA confidence D]

Target: A6HNQ5
Identifier: A6HNQ5